DUMP biosynthesis in Pyronema omphalodes CBS 100304

Class: Pyrimidine metabolism. Proteins placed by automatic annotation (unreviewed entries).

Sub-pathway: dUMP from dCTP (dUTP route)
Step 2 of 2: dUTP diphosphatase (EC 3.6.1.23). Genes: PCON_12651 (U4L7A2)
  dUTP + H2O = dUMP + diphosphate + H(+) [RHEA:10248]
